MapMan bin: Cellular respiration > oxidative phosphorylation > NADH dehydrogenase complex > module N (electron input)
Species: Setaria italica
Database: MapMan bin assignment (PLAZA 5.0)
Identifier: 2.4.1.1
Parent bin: Cellular respiration > oxidative phosphorylation > NADH dehydrogenase complex
Child terms with annotated genes: Cellular respiration > oxidative phosphorylation > NADH dehydrogenase complex > module N (electron input) > component NQO1 (1); Cellular respiration > oxidative phosphorylation > NADH dehydrogenase complex > module N (electron input) > component NQO2 (1); Cellular respiration > oxidative phosphorylation > NADH dehydrogenase complex > module N (electron input) > component NQO3 (1)

Cellular respiration > oxidative phosphorylation > NADH dehydrogenase complex > module N (electron input) > component NQO1 (1):
- Seita.2G412300

Cellular respiration > oxidative phosphorylation > NADH dehydrogenase complex > module N (electron input) > component NQO2 (1):
- Seita.3G184800

Cellular respiration > oxidative phosphorylation > NADH dehydrogenase complex > module N (electron input) > component NQO3 (1):
Seita.9G117800
